5-phospho-alpha-D-ribose 1-diphosphate biosynthesis in Puniceispirillum marinum (SeqCode)

Class: Metabolic intermediate biosynthesis. Proteins placed by automatic annotation (unreviewed entries).

Sub-pathway: 5-phospho-alpha-D-ribose 1-diphosphate from D-ribose 5-phosphate (route I)
Step 1 of 1: ribose-phosphate diphosphokinase (EC 2.7.6.1). Genes: prs (SAR116_2194, D5BP03)
  D-ribose 5-phosphate + ATP = 5-phospho-alpha-D-ribose 1-diphosphate + AMP + H(+) [RHEA:15609]
